A KEGG organism pathway
Organism: Candidatus Profftia lariciata (Prokaryotes > Bacteria > Enterobacteria > Profftia)
Derived from the reference map by orthology, which does not show that the pathway is active here.

Genes
murF (GII40_00170): UDP-N-acetylmuramoyl-tripeptide--D-alanyl-D-alanine ligase [K01929; EC 6.3.2.10]
mraY (GII40_00171): Phospho-N-acetylmuramoyl-pentapeptide-transferase [K01000; EC 2.7.8.13]

Name of this pathway: Vancomycin resistance - Candidatus Profftia lariciata
KEGG pathway plar01502
Class: Human Diseases > Drug resistance: antimicrobial
